One subsystem of EMBL GEMs Wolbachia pipientis wPpe, a genome-scale metabolic model of Wolbachia pipientis wPpe: 14 reactions and 5 genes.
The model file names no subsystems; reactions are grouped by the subsystem or pathway that their identifiers have in BiGG, VMH, KEGG or MetaCyc, so a group may be only a fragment of its pathway.

- 4-Aminobutanoate + 2-Oxoglutarate → L-Glutamate + Succinic semialdehyde in the cytosol. 4-aminobutyrate transaminase (EC 2.6.1.19), encoded by WP_070064655.1.
- N2-Acetyl-L-ornithine + 2-Oxoglutarate ⇌ N-Acetyl-L-glutamate 5-semialdehyde + L-Glutamate in the cytosol. Acetylornithine transaminase (EC 2.6.1.11), encoded by WP_070064655.1 or WP_070064886.1.
- N-Acetyl-L-glutamate 5-semialdehyde + NADP+ + Phosphate ⇌ N-Acetyl-L-glutamyl 5-phosphate + H+ + NADPH in the cytosol. N-acetyl-g-glutamyl-phosphate reductase (EC 1.2.1.38), no gene assigned.
- N-Acetyl-L-glutamate + ATP → N-Acetyl-L-glutamyl 5-phosphate + ADP in the cytosol. Acetylglutamate kinase (EC 2.7.2.8), encoded by WP_070064892.1.
- L-Arginine + Succinyl-CoA → CoA + H+ + N2-Succinyl-L-arginine in the cytosol. Arginine succinyltransferase (EC 2.3.1.109), no gene assigned.
- 2 H+ + 2 H2O + N2-Succinyl-L-arginine → CO2 + 2 Ammonium + N2-Succinyl-L-ornithine in the cytosol. Succinylarginine dihydrolase (EC 3.5.3.23), encoded by WP_070064886.1.
- 2-Oxoglutarate + N2-Succinyl-L-ornithine → L-Glutamate + N2-Succinyl-L-glutamate 5-semialdehyde in the cytosol. Succinylornithine transaminase (EC 2.6.1.81), encoded by WP_070064655.1 or WP_070064886.1.
- H2O + NAD+ + N2-Succinyl-L-glutamate 5-semialdehyde → 2 H+ + NADH + N2-Succinyl-L-glutamate in the cytosol. Succinylglutamic semialdehyde dehydrogenase (EC 1.2.1.71), no gene assigned.
- H2O + N2-Succinyl-L-glutamate → L-Glutamate + Succinate in the cytosol. Succinylglutamate desuccinylase (EC 3.5.1.96), no gene assigned.
- 2 ATP + L-Glutamine + H2O + Bicarbonate → 2 ADP + Carbamoyl phosphate + L-Glutamate + 2 H+ + Phosphate in the cytosol. Carbamoyl-phosphate synthase (glutamine-hydrolysing) (EC 6.3.5.5), encoded by WP_070065304.1.
- 2-Oxoglutarate + Ornithine → L-Glutamate + L-Glutamate 5-semialdehyde in the cytosol. Ornithine transaminase (EC 2.6.1.13), encoded by WP_070064655.1.
- L-Glutamate 5-semialdehyde → 1-Pyrroline-5-carboxylate + H+ + H2O in the cytosol. L-glutamate 5-semialdehyde dehydratase (spontaneous), spontaneous (no gene).
- 1-Pyrroline-5-carboxylate + 2 H2O + NAD+ → L-Glutamate + H+ + NADH in the cytosol. 1-pyrroline-5-carboxylate dehydrogenase (EC 1.5.1.12), encoded by WP_070065261.1.
- FAD + L-Proline → 1-Pyrroline-5-carboxylate + FADH2 + H+ in the cytosol. Proline dehydrogenase (EC 1.5.99.8), encoded by WP_070065261.1.

Subsystem: Arginine and proline metabolism